A KEGG organism pathway
Organism: Corynebacterium pseudogenitalium (Prokaryotes > Bacteria > Actinomycetota > Corynebacterium)
The steps and any description are KEGG's general ones. This genome's genes are matched to them by orthology.
Only part of this genome's gene assignments is listed here.

Reactions:
- L-Alanine <=> D-Alanine (R00401, EC 5.1.1.1). Catalysed by alanine racemase: alr (KBP54_02250).
- D-Glutamine => D-Glutamate. D-Glutamine + H2O <=> D-Glutamate + Ammonia (R01579, EC 3.5.1.2). Catalysed by phosphoribosylformylglycinamidine synthase subunit PurQ / glutaminase: purQ (KBP54_09175).
- D-Glutamate => UDP-N-acetylmuramoyl-L-alanyl-D-glutamate. ATP + UDP-N-acetylmuramoyl-L-alanine + D-Glutamate <=> ADP + Orthophosphate + UDP-N-acetylmuramoyl-L-alanyl-D-glutamate (R02783, EC 6.3.2.9). Catalysed by UDP-N-acetylmuramoylalanine--D-glutamate ligase: murD (KBP54_07440).
- L-Glutamate <=> D-Glutamate (R00260, EC 5.1.1.3). Catalysed by glutamate racemase: murI (KBP54_08820).
- meso-2,6-Diaminoheptanedioate => L-Lysine. meso-2,6-Diaminoheptanedioate <=> L-Lysine + CO2 (R00451, EC 4.1.1.20). Catalysed by diaminopimelate decarboxylase: lysA (KBP54_04790).

Name of this pathway: D-Amino acid metabolism - Corynebacterium pseudogenitalium
KEGG pathway cpsl00470
Class: Metabolism > Metabolism of other amino acids
